Biotin metabolism - Campylobacter devanensis
KEGG pathway cdev00780
Organism: Campylobacter devanensis (Prokaryotes > Bacteria > Campylobacterota > Campylobacter)
Genes are placed on KEGG's reference pathway by orthology. The organism may not use every step.
Class: Metabolism > Metabolism of cofactors and vitamins

Pimeloyl-ACP biosynthesis, BioC-BioH pathway, malonyl-ACP => pimeloyl-ACP (module M00572, complete in this genome)
Step 1: Malonyl-[acyl-carrier protein] => Malonyl-[acp] methyl ester. S-Adenosyl-L-methionine + Malonyl-[acyl-carrier protein] <=> S-Adenosyl-L-homocysteine + Malonyl-[acp] methyl ester (R09543, EC 2.1.1.197). Catalysed by malonyl-CoA O-methyltransferase: bioC (CIGN_1396).
Step 2: Malonyl-[acp] methyl ester => 3-Ketoglutaryl-[acp] methyl ester. Malonyl-[acp] methyl ester + Malonyl-[acyl-carrier protein] <=> 3-Ketoglutaryl-[acp] methyl ester + CO2 + Acyl-carrier protein (R10115, EC 2.3.1.179). Catalysed by 3-oxoacyl-[acyl-carrier-protein] synthase II: fabF (CIGN_1299).
Step 3: 3-Ketoglutaryl-[acp] methyl ester => 3-Hydroxyglutaryl-[acp] methyl ester. 3-Ketoglutaryl-[acp] methyl ester + NADPH + H+ <=> 3-Hydroxyglutaryl-[acp] methyl ester + NADP+ (R10116, EC 1.1.1.100). Catalysed by 3-oxoacyl-[acyl-carrier protein] reductase: fabG (CIGN_1297).
Step 4: 3-Hydroxyglutaryl-[acp] methyl ester => Enoylglutaryl-[acp] methyl ester. 3-Hydroxyglutaryl-[acp] methyl ester <=> Enoylglutaryl-[acp] methyl ester + H2O (R10117, EC 4.2.1.59). Catalysed by 3-hydroxyacyl-[acyl-carrier-protein] dehydratase: fabZ (CIGN_0392).
Step 5: Enoylglutaryl-[acp] methyl ester => Glutaryl-[acp] methyl ester. Enoylglutaryl-[acp] methyl ester + NADPH + H+ <=> Glutaryl-[acp] methyl ester + NADP+ (R10118, EC 1.3.1.10). Catalysed by enoyl-[acyl-carrier protein] reductase I: fabI (CIGN_1493).
Step 6: Glutaryl-[acp] methyl ester => 3-Ketopimeloyl-[acp] methyl ester. Glutaryl-[acp] methyl ester + Malonyl-[acyl-carrier protein] <=> 3-Ketopimeloyl-[acp] methyl ester + CO2 + Acyl-carrier protein (R10119, EC 2.3.1.179). Catalysed by 3-oxoacyl-[acyl-carrier-protein] synthase II: fabF.
Step 7: 3-Ketopimeloyl-[acp] methyl ester => 3-Hydroxypimeloyl-[acp] methyl ester. 3-Ketopimeloyl-[acp] methyl ester + NADPH + H+ <=> 3-Hydroxypimeloyl-[acp] methyl ester + NADP+ (R10120, EC 1.1.1.100). Catalysed by 3-oxoacyl-[acyl-carrier protein] reductase: fabG.
Step 8: 3-Hydroxypimeloyl-[acp] methyl ester => Enoylpimeloyl-[acp] methyl ester. 3-Hydroxypimeloyl-[acp] methyl ester <=> Enoylpimeloyl-[acp] methyl ester + H2O (R10121, EC 4.2.1.59). Catalysed by 3-hydroxyacyl-[acyl-carrier-protein] dehydratase: fabZ.
Step 9: Enoylpimeloyl-[acp] methyl ester => Pimeloyl-[acyl-carrier protein] methyl ester. Enoylpimeloyl-[acp] methyl ester + NADPH + H+ <=> Pimeloyl-[acyl-carrier protein] methyl ester + NADP+ (R10122, EC 1.3.1.10). Catalysed by enoyl-[acyl-carrier protein] reductase I: fabI.
Step 10: Pimeloyl-[acyl-carrier protein] methyl ester => Pimeloyl-[acyl-carrier protein]. Pimeloyl-[acyl-carrier protein] methyl ester + H2O <=> Pimeloyl-[acyl-carrier protein] + Methanol (R09725, EC 3.1.1.85). Catalysed by pimeloyl-[acyl-carrier protein] methyl ester esterase: CIGN_1397.

Biotin biosynthesis, pimeloyl-ACP/CoA => biotin (module M00123, complete in this genome)
Step 1: Pimeloyl-[acyl-carrier protein] => 8-Amino-7-oxononanoate. Pimeloyl-[acyl-carrier protein] + L-Alanine <=> 8-Amino-7-oxononanoate + Acyl-carrier protein + CO2 (R10124, EC 2.3.1.47). Catalysed by 8-amino-7-oxononanoate synthase: bioF (CIGN_1398).
Step 2: New starting compound: Pimeloyl-CoA => 8-Amino-7-oxononanoate. Pimeloyl-CoA + L-Alanine <=> 8-Amino-7-oxononanoate + CoA + CO2 (R03210, EC 2.3.1.47). Catalysed by 8-amino-7-oxononanoate synthase: bioF.
Step 3: 8-Amino-7-oxononanoate => 7,8-Diaminononanoate. S-Adenosyl-L-methionine + 8-Amino-7-oxononanoate <=> S-Adenosyl-4-methylthio-2-oxobutanoate + 7,8-Diaminononanoate (R03231, EC 2.6.1.62). Catalysed by adenosylmethionine---8-amino-7-oxononanoate aminotransferase: bioA (CIGN_1395).
Step 4: 7,8-Diaminononanoate => Dethiobiotin. ATP + 7,8-Diaminononanoate + CO2 <=> ADP + Orthophosphate + Dethiobiotin (R03182, EC 6.3.3.3). Catalysed by dethiobiotin synthetase: bioD (CIGN_1394).
Step 5: Dethiobiotin => Biotin. Dethiobiotin + Sulfur donor + 2 S-Adenosyl-L-methionine + 2 e- + 2 H+ <=> Biotin + 2 L-Methionine + 2 5'-Deoxyadenosine (R01078, EC 2.8.1.6). Catalysed by biotin synthase: bioB (CIGN_1451).

Further reactions
  8-Amino-7-(carboxyamino)nonanoate => Dethiobiotin. 8-Amino-7-(carboxyamino)nonanoate + ATP <=> Dethiobiotin + ADP + Orthophosphate (R12934, EC 6.3.3.3). Catalysed by dethiobiotin synthetase: bioD.
  Biotin => Biotinyl-5'-AMP. ATP + Biotin <=> Diphosphate + Biotinyl-5'-AMP (R01074, EC 6.3.4.15). Catalysed by BirA family transcriptional regulator, biotin operon repressor / biotin---[acetyl-CoA-carboxylase] ligase: birA (CIGN_1351).
  Biotinyl-5'-AMP => Holo-[carboxylase]. Biotinyl-5'-AMP + Apo-[carboxylase] <=> AMP + Holo-[carboxylase] (R05145, EC 6.3.4.15). Catalysed by BirA family transcriptional regulator, biotin operon repressor / biotin---[acetyl-CoA-carboxylase] ligase: birA.

Modules complete in this genome
  Biotin biosynthesis, pimeloyl-ACP/CoA => biotin (M00123)
  Pimeloyl-ACP biosynthesis, BioC-BioH pathway, malonyl-ACP => pimeloyl-ACP (M00572)
